GMP biosynthesis via salvage pathway in Roseicyclus mahoneyensis

Class: Purine metabolism. Proteins placed by automatic annotation (unreviewed entries).

Sub-pathway: GMP from guanine
Step 1 of 1: hypoxanthine phosphoribosyltransferase (EC 2.4.2.8); xanthine phosphoribosyltransferase (EC 2.4.2.22). Genes: gpt (C7455_101746, A0A316GNU0)
  IMP + diphosphate = hypoxanthine + 5-phospho-alpha-D-ribose 1-diphosphate [RHEA:17973]
  GMP + diphosphate = guanine + 5-phospho-alpha-D-ribose 1-diphosphate [RHEA:25424]
  XMP + diphosphate = xanthine + 5-phospho-alpha-D-ribose 1-diphosphate [RHEA:10800]
